# RNA > processing > RNA helicase

Organism: Physcomitrium patens
Source: MapMan bin assignment (MapMan 3, cosmoss V1.6)

Genes assigned to this bin (51):
- Pp1s104_74V6.1
- Pp1s10_103V6.1
- Pp1s116_83V6.1
- Pp1s119_86V6.1
- Pp1s11_157V6.1
- Pp1s123_136V6.1
- Pp1s123_136V6.2
- Pp1s124_4V6.1
- Pp1s138_142V6.1
- Pp1s163_136V6.1
- Pp1s163_96V6.1
- Pp1s173_34V6.1
- Pp1s18_265V6.1
- Pp1s18_273V6.1
- Pp1s215_4V6.1
- Pp1s219_39V6.1
- Pp1s22_343V6.1
- Pp1s235_69V6.1
- Pp1s235_69V6.2
- Pp1s243_71V6.1
- Pp1s257_1V6.1
- Pp1s268_11V6.1
- Pp1s27_189V6.1
- Pp1s28_172V6.1
- Pp1s307_54V6.1
- Pp1s30_42V6.1
- Pp1s30_42V6.2
- Pp1s311_22V6.1
- Pp1s331_36V6.1
- Pp1s35_3V6.1
- Pp1s38_83V6.1
- Pp1s40_169V6.1
- Pp1s427_10V6.1
- Pp1s42_89V6.1
- Pp1s43_55V6.1
- Pp1s43_55V6.2
- Pp1s44_135V6.1
- Pp1s48_51V6.1
- Pp1s48_51V6.2
- Pp1s54_78V6.1
- Pp1s54_78V6.2
- Pp1s54_79V6.1
- Pp1s59_81V6.1
- Pp1s67_231V6.1
- Pp1s76_96V6.1
- Pp1s7_15V6.1
- Pp1s7_56V6.1
- Pp1s84_129V6.1
- Pp1s89_147V6.1
- Pp1s89_224V6.1
- Pp1s91_147V6.1

Identifier: 27.1.2
Parent bin: RNA > processing
